# Amino sugar and nucleotide sugar metabolism - Daphnia pulicaria
KEGG pathway dpz00520
Organism: Daphnia pulicaria (Eukaryotes > Animals > other Arthropods > Crustaceans)
Derived from the reference map by orthology, which does not show that the pathway is active here.
Class: Metabolism > Glycan biosynthesis and metabolism

[UDP-GlcNAc biosynthesis, eukaryotes, Fru-6P => UDP-GlcNAc (module M00892, complete in this genome)]
1) D-Fructose 6-phosphate => D-Glucosamine 6-phosphate. L-Glutamine + D-Fructose 6-phosphate <=> L-Glutamate + D-Glucosamine 6-phosphate (R00768, EC 2.6.1.16). Catalysed by glutamine---fructose-6-phosphate transaminase (isomerizing): 124336123.
2) D-Glucosamine 6-phosphate => N-Acetyl-D-glucosamine 6-phosphate. Acetyl-CoA + D-Glucosamine 6-phosphate <=> CoA + N-Acetyl-D-glucosamine 6-phosphate (R02058, EC 2.3.1.4). Catalysed by glucosamine-phosphate N-acetyltransferase: Gnpnat (124336975).
3) N-Acetyl-D-glucosamine 6-phosphate <=> N-Acetyl-alpha-D-glucosamine 1-phosphate (R08193, EC 5.4.2.3). Catalysed by phosphoacetylglucosamine mutase: nst (124327509).
4) N-Acetyl-alpha-D-glucosamine 1-phosphate => UDP-N-acetyl-alpha-D-glucosamine. UTP + N-Acetyl-alpha-D-glucosamine 1-phosphate <=> Diphosphate + UDP-N-acetyl-alpha-D-glucosamine (R00416, EC 2.7.7.23). Catalysed by UDP-N-acetylglucosamine/UDP-N-acetylgalactosamine diphosphorylase: mmy (124329096).

[UDP-Glc biosynthesis, Glc => UDP-Glc (module M00549, complete in this genome)]
1) alpha-D-Glucose => alpha-D-Glucose 6-phosphate. ATP + alpha-D-Glucose <=> ADP + alpha-D-Glucose 6-phosphate (R01786, EC 2.7.1.1). Catalysed by hexokinase: 124349685, Hex-A (124352600).
2) alpha-D-Glucose 6-phosphate <=> D-Glucose 1-phosphate. D-Glucose 1-phosphate <=> alpha-D-Glucose 6-phosphate (R00959, EC 5.4.2.2). Catalysed by phosphoglucomutase: Pgm1 (124314957); phosphoglucomutase / phosphopentomutase: Pgm2a (124327075).
3) D-Glucose 1-phosphate <=> UDP-glucose. UTP + D-Glucose 1-phosphate <=> Diphosphate + UDP-glucose (R00289, EC 2.7.7.9). Catalysed by UTP--glucose-1-phosphate uridylyltransferase: UGP (124338633).

[GDP-Man biosynthesis, Man => GDP-Man (module M01015, complete in this genome)]
1) D-Mannose => D-Mannose 6-phosphate. ATP + D-Mannose <=> ADP + D-Mannose 6-phosphate (R01326, EC 2.7.1.1). Catalysed by hexokinase: 124349685, Hex-A.
2) D-Mannose 6-phosphate <=> D-Mannose 1-phosphate (R01818, EC 5.4.2.8). Catalysed by phosphomannomutase: Pmm2 (124349946).
3) D-Mannose 1-phosphate <=> GDP-mannose. GTP + D-Mannose 1-phosphate <=> Diphosphate + GDP-mannose (R00885, EC 2.7.7.13). Catalysed by mannose-1-phosphate guanylyltransferase: Gmppb (124344191), Gmppa (124329127).

[UDP-Gal biosynthesis, Gal => UDP-Gal (module M00554, complete in this genome)]
1) alpha-D-Galactose => alpha-D-Galactose 1-phosphate. ATP + alpha-D-Galactose <=> ADP + alpha-D-Galactose 1-phosphate (R01092, EC 2.7.1.6). Catalysed by galactokinase: 124341915.
2) alpha-D-Galactose 1-phosphate <=> UDP-alpha-D-galactose. UDP-glucose + alpha-D-Galactose 1-phosphate <=> D-Glucose 1-phosphate + UDP-alpha-D-galactose (R00955, EC 2.7.7.12). Catalysed by UDPglucose--hexose-1-phosphate uridylyltransferase: Galt (124349838).

[GDP-L-Fuc biosynthesis, L-Fuc => GDP-L-Fuc (module M01001, complete in this genome)]
1) L-Fucose => L-Fucose 1-phosphate. ATP + L-Fucose <=> ADP + L-Fucose 1-phosphate (R03161, EC 2.7.1.52). Catalysed by fucokinase: 124342384.
2) L-Fucose 1-phosphate <=> GDP-L-fucose. GTP + L-Fucose 1-phosphate <=> Diphosphate + GDP-L-fucose (R01951, EC 2.7.7.30). Catalysed by fucose-1-phosphate guanylyltransferase: 124344061.

[UDP-Xyl/L-Ara biosynthesis, UDP-Glc => UDP-Xyl => UDP-L-Ala (module M00997, partly present)]
1) UDP-glucose => UDP-glucuronate. UDP-glucose + H2O + 2 NAD+ <=> UDP-glucuronate + 2 NADH + 2 H+ (R00286, EC 1.1.1.22). Catalysed by UDPglucose 6-dehydrogenase: sgl (124328434).
2) UDP-glucuronate => UDP-D-xylose. UDP-glucuronate <=> UDP-D-xylose + CO2 (R01384, EC 4.1.1.35). Catalysed by UDP-glucuronate decarboxylase: Uxs (124314126).
3) UDP-D-xylose <=> UDP-L-arabinose. Reaction R01473. No gene is listed for this step.

[Further reactions]
  N-Acetyl-alpha-D-galactosamine 1-phosphate <=> UDP-N-acetyl-D-galactosamine. UTP + N-Acetyl-alpha-D-galactosamine 1-phosphate <=> Diphosphate + UDP-N-acetyl-D-galactosamine (R10183, EC 2.7.7.83). Catalysed by UDP-N-acetylglucosamine/UDP-N-acetylgalactosamine diphosphorylase: mmy.
  N-Acetyl-D-glucosamine => N-Acetyl-D-glucosamine 6-phosphate. ATP + N-Acetyl-D-glucosamine <=> ADP + N-Acetyl-D-glucosamine 6-phosphate (R01201, EC 2.7.1.59). Catalysed by N-acetylglucosamine kinase: 124337560.
  D-Fructose 6-phosphate <=> D-Mannose 6-phosphate. D-Mannose 6-phosphate <=> D-Fructose 6-phosphate (R00772, EC 5.3.1.8). Catalysed by mannose-6-phosphate isomerase: Mpi (124312121).
  UDP-glucose <=> UDP-alpha-D-galactose (R00291, EC 5.1.3.2). Catalysed by UDP-glucose 4-epimerase: 124315395, 124311252.
  D-Glucosamine 6-phosphate => D-Fructose 6-phosphate. D-Glucosamine 6-phosphate + H2O <=> D-Fructose 6-phosphate + Ammonia (R00765, EC 3.5.99.6). Catalysed by glucosamine-6-phosphate deaminase: Oscillin (124337132).
  UDP-N-acetyl-alpha-D-glucosamine => Chitin. UDP-N-acetyl-alpha-D-glucosamine + Chitin <=> UDP + Chitin (R02335, EC 2.4.1.16). Catalysed by chitin synthase: 124312796, 124343572, 124337884, 124340813.
  Chitin => N-Acetyl-D-glucosamine. Chitin + H2O <=> N-Acetyl-D-glucosamine + Chitin (R01206, EC 3.2.1.14). Catalysed by chitinase: 124343244, 124313855, Cht7 (124315122), 124348846, 124349793, 124311771, 124312113, 124342705, 124349589, 124312099, 124312100, 124312103, 124335821.
  N-Acetyl-D-glucosamine 6-phosphate => D-Glucosamine 6-phosphate. N-Acetyl-D-glucosamine 6-phosphate + H2O <=> D-Glucosamine 6-phosphate + Acetate (R02059, EC 3.5.1.25). Catalysed by N-acetylglucosamine-6-phosphate deacetylase: 124337050.
  D-Glucosamine => D-Glucosamine 6-phosphate. ATP + D-Glucosamine <=> ADP + D-Glucosamine 6-phosphate (R01961, EC 2.7.1.1). Catalysed by hexokinase: 124349685, Hex-A.
  Chitin => Chitobiose. Chitin + H2O <=> Chitobiose + Chitin (R02334, EC 3.2.1.14). Catalysed by chitinase: 124343244, 124313855, Cht7, 124348846, 124349793, 124311771, 124312113, 124342705, 124349589, 124312099, 124312100, 124312103, 124335821.
  Chitobiose => N-Acetyl-D-glucosamine. Chitobiose + H2O <=> 2 N-Acetyl-D-glucosamine (R00022, EC 3.2.1.52). Catalysed by hexosaminidase: 124315892, 124316204, 124326236, Hexo1 (124311811), 124343196.
  alpha-D-Glucose 6-phosphate <=> beta-D-Fructose 6-phosphate (R02740, EC 5.3.1.9). Catalysed by glucose-6-phosphate isomerase: Pgi (124316213), 124320556.
  alpha-D-Glucose 6-phosphate <=> D-Fructose 6-phosphate (R13199, EC 5.3.1.9). Catalysed by glucose-6-phosphate isomerase: Pgi, 124320556.
  GDP-L-fucose <=> GDP-4-dehydro-6-deoxy-D-mannose. GDP-L-fucose + NADP+ <=> GDP-4-dehydro-6-deoxy-D-mannose + NADPH + H+ (R05692, EC 1.1.1.271). Catalysed by GDP-L-fucose synthase: Gmer (124336255).
  D-Fructose => D-Fructose 6-phosphate. ATP + D-Fructose <=> ADP + D-Fructose 6-phosphate (R00760, EC 2.7.1.1). Catalysed by hexokinase: 124349685, Hex-A.
  N-Acetyl-D-galactosamine => N-Acetyl-alpha-D-galactosamine 1-phosphate. N-Acetyl-D-galactosamine + ATP <=> N-Acetyl-alpha-D-galactosamine 1-phosphate + ADP (R08967, EC 2.7.1.157). Catalysed by N-acetylgalactosamine kinase: 124315318.

[Other genes on the map]
  NANS (124349840): sialic acid synthase-like [K05304; EC 2.5.1.56, 2.5.1.57, 2.5.1.132]
  Csas (124337543): N-acylneuraminate cytidylyltransferase A-like [K21749; EC 2.7.7.43, 2.7.7.92]
  124343489: NADH-cytochrome b5 reductase 3-like [K00326; EC 1.6.2.2]
  124336194: cytochrome b5 reductase 4-like [K00326; EC 1.6.2.2]
  124338654: NADH-cytochrome b5 reductase-like [K00326; EC 1.6.2.2]
  Gmd (124338037): GDP-mannose 4,6 dehydratase-like isoform X1 [K01711; EC 4.2.1.47]

[Modules complete in this genome]
  UDP-Glc biosynthesis, Glc => UDP-Glc (M00549)
  UDP-Gal biosynthesis, Gal => UDP-Gal (M00554)
  UDP-GlcNAc biosynthesis, eukaryotes, Fru-6P => UDP-GlcNAc (M00892)
  UDP-GlcNAc biosynthesis, GlcNAc => UDP-GlcNAc (M01003)
  GDP-Man biosynthesis, Man => GDP-Man (M01015)
  GDP-L-Fuc biosynthesis, L-Fuc => GDP-L-Fuc (M01001)
  GDP-Man biosynthesis, Fru-6P => GDP-Man (M01000)
